Regulon: Araha.18685s0003 targets (part 2 of 3)
Species: Arabidopsis halleri
Database: PlantRegMap
Method: promoter scan with the factor's binding motif, no further support

Genes with the motif in their promoter, continued:
Araha.37234s0004, Araha.46625s0001, Araha.17613s0005, Araha.10835s0007, Araha.29413s0008, Araha.2214s0024, Araha.15647s0002, Araha.0550s0033, Araha.3539s0021, Araha.30828s0012, Araha.8148s0002, Araha.48675s0006, Araha.30814s0001, Araha.9027s0005, Araha.1373s0008, Araha.18894s0011, Araha.41812s0004, Araha.1164s0007, Araha.8439s0002, Araha.6213s0006, Araha.4629s0003, Araha.4954s0005, Araha.11756s0066, Araha.54754s0002, Araha.1773s0002,
Araha.14473s0005, Araha.60104s0002, Araha.5092s0011, Araha.3950s0006, Araha.19157s0006, Araha.0443s0007, Araha.1373s0009, Araha.16425s0002, Araha.8703s0004, Araha.14186s0002, Araha.5904s0009, Araha.0738s0003, Araha.62837s0001, Araha.15110s0004, Araha.2816s0008, Araha.14182s0001, Araha.0281s0006, Araha.18278s0002, Araha.5366s0005, Araha.48377s0003, Araha.3974s0003, Araha.4309s0001, Araha.28039s0005, Araha.9274s0005, Araha.28943s0002,
Araha.1623s0012, Araha.7575s0005, Araha.6503s0002, Araha.3331s0004, Araha.10914s0006, Araha.12450s0003, Araha.0746s0002, Araha.31350s0003, Araha.2561s0013, Araha.33249s0002, Araha.28977s0002, Araha.3202s0004, Araha.24747s0001, Araha.42661s0001, Araha.45504s0002, Araha.0858s0002, Araha.9182s0007, Araha.5983s0001, Araha.4581s0002, Araha.15091s0001, Araha.26578s0004, Araha.0437s0007, Araha.7834s0003, Araha.12619s0001, Araha.2506s0014,
Araha.48665s0003, Araha.10230s0004, Araha.7055s0004, Araha.29796s0001, Araha.1819s0003, Araha.0529s0011, Araha.6249s0007, Araha.62136s0001, Araha.3440s0001, Araha.65387s0001, Araha.18756s0012, Araha.10347s0002, Araha.21593s0001, Araha.15540s0004, Araha.2360s0003, Araha.3837s0008, Araha.0661s0015, Araha.4378s0004, Araha.5292s0002, Araha.22206s0006, Araha.2672s0001, Araha.17962s0011, Araha.1486s0003, Araha.4802s0007, Araha.19929s0001,
Araha.19845s0011, Araha.8689s0025, Araha.5526s0003, Araha.5540s0015, Araha.0887s0009, Araha.1298s0018, Araha.20713s0005, Araha.2190s0003, Araha.4446s0001, Araha.1615s0018, Araha.12913s0003, Araha.2452s0006, Araha.2163s0005, Araha.13692s0008, Araha.36850s0001, Araha.12090s0004, Araha.4619s0005, Araha.13466s0001, Araha.35607s0014, Araha.7438s0009, Araha.2755s0010, Araha.29384s0003, Araha.4425s0008, Araha.11010s0008, Araha.7771s0003,
Araha.1612s0020, Araha.28487s0009, Araha.7805s0004, Araha.5092s0009, Araha.11756s0162, Araha.0018s0031, Araha.30893s0005, Araha.42039s0002, Araha.6226s0002, Araha.0650s0011, Araha.10781s0002, Araha.7189s0008, Araha.12571s0001, Araha.15447s0013, Araha.23046s0008, Araha.27768s0005, Araha.9925s0010, Araha.8703s0006, Araha.5052s0020, Araha.5006s0030, Araha.0513s0002, Araha.35221s0001, Araha.5533s0001, Araha.1304s0013, Araha.0138s0033,
Araha.27825s0002, Araha.55677s0001, Araha.12720s0003, Araha.0091s0011, Araha.2452s0002, Araha.6937s0002, Araha.41446s0001, Araha.14007s0007, Araha.3284s0001, Araha.6249s0005, Araha.6249s0006, Araha.17302s0001, Araha.4425s0010, Araha.21191s0003, Araha.30213s0001, Araha.0887s0003, Araha.38232s0002, Araha.2214s0007, Araha.5918s0001, Araha.6900s0016, Araha.26563s0005, Araha.49103s0002, Araha.10310s0006, Araha.1295s0010, Araha.6976s0001,
Araha.6120s0005, Araha.33322s0005, Araha.2633s0002, Araha.41394s0004, Araha.14004s0001, Araha.10508s0001, Araha.6161s0007, Araha.5658s0006, Araha.6418s0004, Araha.6022s0021, Araha.13428s0004, Araha.25275s0001, Araha.6032s0004, Araha.10415s0014, Araha.7381s0008, Araha.27959s0001, Araha.15828s0003, Araha.9118s0007, Araha.12581s0006, Araha.26365s0002, Araha.23810s0004, Araha.13762s0002, Araha.69440s0002, Araha.10590s0005, Araha.8306s0010,
Araha.3105s0041, Araha.2779s0005, Araha.9897s0003, Araha.20856s0001, Araha.5140s0001, Araha.2497s0001, Araha.2214s0004, Araha.13599s0001, Araha.2048s0002, Araha.4235s0007, Araha.21828s0003, Araha.1353s0007, Araha.20236s0003, Araha.5854s0002, Araha.57889s0001, Araha.2056s0009, Araha.18606s0002, Araha.3362s0044, Araha.5144s0004, Araha.17006s0002, Araha.9920s0003, Araha.32630s0001, Araha.1614s0004, Araha.7406s0007, Araha.14374s0003,
Araha.3403s0014, Araha.1373s0005, Araha.29022s0001, Araha.6780s0003, Araha.18723s0005, Araha.6343s0015, Araha.3212s0005, Araha.1946s0002, Araha.5406s0004, Araha.7329s0001, Araha.1264s0006, Araha.29289s0002, Araha.0391s0008, Araha.1612s0018, Araha.17323s0001, Araha.2474s0015, Araha.27695s0002, Araha.23567s0007, Araha.1435s0001, Araha.5970s0001, Araha.7406s0022, Araha.3090s0001, Araha.14107s0001, Araha.0246s0003, Araha.27034s0001,
Araha.9941s0002, Araha.4375s0002, Araha.3398s0002, Araha.6022s0007, Araha.50643s0001, Araha.3271s0002, Araha.10868s0002, Araha.5647s0006, Araha.3205s0026, Araha.8409s0006, Araha.3072s0004, Araha.1084s0001, Araha.58195s0001, Araha.2867s0002, Araha.28944s0008, Araha.0767s0004, Araha.7612s0018, Araha.3093s0004, Araha.11756s0361, Araha.17874s0001, Araha.3539s0016, Araha.11756s0367, Araha.4747s0009, Araha.11840s0003, Araha.3761s0004,
Araha.5928s0002, Araha.17470s0007, Araha.11010s0001, Araha.65164s0001, Araha.11756s0167, Araha.2660s0001, Araha.26225s0001, Araha.5506s0003, Araha.43982s0008, Araha.4889s0001, Araha.5715s0005, Araha.26347s0001, Araha.8882s0003, Araha.0420s0002, Araha.6120s0001, Araha.11452s0002, Araha.11287s0003, Araha.29299s0001, Araha.3403s0032, Araha.10914s0008, Araha.7942s0008, Araha.2474s0010, Araha.21880s0001, Araha.13863s0005, Araha.4174s0004,
Araha.51821s0001, Araha.1049s0008, Araha.8830s0008, Araha.14088s0006, Araha.19953s0006, Araha.22000s0004, Araha.5821s0010, Araha.22789s0001, Araha.31673s0018, Araha.12732s0020, Araha.2866s0003, Araha.16488s0014, Araha.13019s0004, Araha.9877s0002, Araha.16525s0004, Araha.12824s0003, Araha.6908s0002, Araha.0293s0007, Araha.4647s0018, Araha.0086s0001, Araha.19890s0001, Araha.3609s0002, Araha.4229s0007, Araha.0783s0004, Araha.15695s0004,
Araha.6928s0001, Araha.21843s0001, Araha.4747s0018, Araha.14813s0010, Araha.14378s0008, Araha.37337s0003, Araha.19449s0017, Araha.5004s0015, Araha.15691s0001, Araha.5101s0010, Araha.0785s0001, Araha.10294s0009, Araha.13526s0002, Araha.3353s0005, Araha.18750s0008, Araha.5406s0005, Araha.28535s0001, Araha.29413s0009, Araha.6761s0005, Araha.46231s0001, Araha.19039s0002, Araha.9950s0001, Araha.6120s0004, Araha.15091s0002, Araha.2389s0016,
Araha.12619s0010, Araha.32369s0002, Araha.13428s0007, Araha.4229s0005, Araha.2449s0008, Araha.19157s0013, Araha.12850s0001, Araha.11209s0007, Araha.7955s0003, Araha.37462s0001, Araha.3287s0004, Araha.1403s0008, Araha.12210s0020, Araha.0443s0005, Araha.3837s0003, Araha.1615s0015, Araha.5101s0001, Araha.33985s0005, Araha.13948s0001, Araha.10780s0001, Araha.17962s0008, Araha.14754s0007, Araha.18828s0002, Araha.3111s0003, Araha.13581s0001,
Araha.19538s0001, Araha.31158s0002, Araha.25099s0007, Araha.13692s0002, Araha.4737s0005, Araha.3093s0007, Araha.1084s0022, Araha.0152s0009, Araha.2637s0002, Araha.5588s0001, Araha.18723s0006, Araha.9544s0007, Araha.4462s0001, Araha.11551s0008, Araha.24955s0008, Araha.8819s0001, Araha.12792s0001, Araha.46254s0001, Araha.8818s0002, Araha.21866s0003, Araha.13904s0002, Araha.5389s0004, Araha.17616s0012, Araha.27914s0001, Araha.18907s0001,
Araha.1657s0005, Araha.13291s0007, Araha.5305s0001, Araha.51494s0002, Araha.14524s0002, Araha.3362s0041, Araha.22650s0006, Araha.2360s0002, Araha.0764s0009, Araha.7961s0005, Araha.13610s0001, Araha.0018s0008, Araha.30365s0006, Araha.5002s0003, Araha.63232s0001, Araha.56811s0001, Araha.1615s0008, Araha.11756s0332, Araha.28078s0001, Araha.3093s0021, Araha.5618s0017, Araha.10037s0001, Araha.4260s0001, Araha.5749s0002, Araha.2258s0022,
Araha.0529s0009, Araha.6353s0003, Araha.0138s0022, Araha.5940s0003, Araha.14227s0001, Araha.1252s0015, Araha.14473s0002, Araha.2716s0004, Araha.8919s0001, Araha.5597s0006, Araha.7363s0004, Araha.16153s0002, Araha.0443s0006, Araha.20819s0001, Araha.7206s0002, Araha.34716s0001, Araha.1252s0001, Araha.2292s0006, Araha.10371s0006, Araha.13048s0002, Araha.1615s0017, Araha.18319s0006, Araha.0509s0001, Araha.2788s0005, Araha.45767s0001,
Araha.0632s0019, Araha.11756s0237, Araha.7805s0012, Araha.19350s0005, Araha.37823s0001, Araha.1964s0014, Araha.1407s0028, Araha.33615s0003, Araha.21615s0003, Araha.2124s0003, Araha.26365s0006, Araha.70628s0001, Araha.4285s0008, Araha.11551s0024, Araha.15447s0005, Araha.9925s0008, Araha.4685s0004, Araha.30814s0003, Araha.12632s0016, Araha.1403s0002, Araha.29531s0006, Araha.26778s0002, Araha.4249s0004, Araha.11434s0002, Araha.5004s0005,
Araha.1806s0005, Araha.12103s0005, Araha.67750s0001, Araha.14088s0004, Araha.43826s0003, Araha.1906s0012, Araha.4056s0025, Araha.29413s0006, Araha.3450s0006, Araha.15691s0006, Araha.14574s0008, Araha.14910s0002, Araha.17420s0002, Araha.5509s0001, Araha.3495s0022, Araha.9065s0002, Araha.6604s0005, Araha.31673s0017, Araha.5821s0007, Araha.1252s0006, Araha.13437s0001, Araha.18871s0007, Araha.2167s0005, Araha.24857s0003, Araha.18459s0011,
Araha.14840s0008, Araha.17019s0001, Araha.11737s0015, Araha.15647s0001, Araha.41014s0002, Araha.0764s0010, Araha.10304s0008, Araha.7254s0012, Araha.5498s0008, Araha.15990s0008, Araha.2452s0004, Araha.26848s0002, Araha.3405s0001, Araha.7612s0021, Araha.15345s0004, Araha.2449s0017, Araha.38982s0001, Araha.19354s0001, Araha.9925s0011, Araha.2660s0007, Araha.3837s0016, Araha.2017s0002, Araha.20324s0001, Araha.1474s0005, Araha.1503s0012,
Araha.18459s0020, Araha.13267s0002, Araha.25299s0012, Araha.8008s0003, Araha.3539s0024, Araha.10736s0007, Araha.2490s0024, Araha.12369s0007, Araha.7050s0009, Araha.3093s0029, Araha.4954s0007, Araha.5821s0005, Araha.0746s0009, Araha.14574s0007, Araha.3449s0011, Araha.3550s0003, Araha.5421s0011, Araha.3353s0007, Araha.6839s0003, Araha.0246s0004, Araha.8625s0009, Araha.1138s0031, Araha.10508s0002, Araha.1975s0006, Araha.39182s0004,
Araha.9285s0001, Araha.11756s0137, Araha.1578s0015, Araha.31673s0015, Araha.23533s0001, Araha.6074s0006, Araha.1542s0004, Araha.9614s0006, Araha.10817s0006, Araha.14176s0001, Araha.30828s0007, Araha.24867s0017, Araha.17406s0003, Araha.7743s0013, Araha.3093s0013, Araha.51873s0002, Araha.5235s0002, Araha.1057s0007, Araha.12526s0002, Araha.9293s0002, Araha.7538s0005, Araha.5715s0008, Araha.27944s0002, Araha.10415s0003, Araha.13104s0002,
Araha.22087s0001, Araha.53961s0001, Araha.23762s0002, Araha.3141s0001, Araha.18845s0001, Araha.7805s0003, Araha.11756s0364, Araha.12798s0017, Araha.27014s0001, Araha.1929s0001, Araha.0363s0004, Araha.60482s0001, Araha.12057s0001, Araha.14376s0005, Araha.16400s0010, Araha.3067s0001, Araha.10230s0011, Araha.1643s0002, Araha.1084s0026, Araha.1512s0002, Araha.5618s0012, Araha.12795s0005, Araha.4189s0008, Araha.13924s0013, Araha.12073s0005,
Araha.4197s0018, Araha.9334s0002, Araha.0687s0002, Araha.22287s0009, Araha.2214s0017, Araha.3403s0043, Araha.22650s0011, Araha.4822s0003, Araha.5942s0005, Araha.2553s0003, Araha.1614s0003, Araha.24506s0003, Araha.0018s0016, Araha.30043s0003, Araha.3642s0003, Araha.50915s0001, Araha.2648s0002, Araha.21986s0001, Araha.4827s0001, Araha.31136s0001, Araha.32638s0002, Araha.3415s0006, Araha.7109s0014, Araha.13048s0003, Araha.3365s0004,
Araha.16035s0004, Araha.13804s0005, Araha.0525s0003, Araha.6726s0005, Araha.10381s0001, Araha.5680s0002, Araha.3093s0001, Araha.29128s0004, Araha.3067s0007, Araha.8689s0003, Araha.10390s0003, Araha.4056s0016, Araha.7242s0001, Araha.7363s0003, Araha.4538s0013, Araha.0979s0001, Araha.32383s0002, Araha.19953s0005, Araha.15276s0001, Araha.11756s0250, Araha.4860s0019, Araha.5002s0002, Araha.1589s0004, Araha.17027s0002, Araha.5052s0039,
Araha.4940s0007, Araha.7513s0007, Araha.5534s0007, Araha.10305s0001, Araha.5348s0005, Araha.2449s0002, Araha.3539s0005, Araha.15224s0002, Araha.1909s0001, Araha.6616s0004, Araha.12732s0021, Araha.4235s0020, Araha.6467s0013, Araha.8356s0003, Araha.30810s0001, Araha.5833s0001, Araha.0439s0007, Araha.0490s0001, Araha.0773s0004, Araha.15627s0006, Araha.42531s0006, Araha.7517s0011, Araha.0398s0005, Araha.6988s0001, Araha.6424s0011,
Araha.1101s0008, Araha.0488s0003, Araha.11126s0013, Araha.17616s0008, Araha.5150s0020, Araha.11237s0001, Araha.59731s0001, Araha.32655s0001, Araha.3403s0036, Araha.0138s0013, Araha.59529s0001, Araha.24127s0001, Araha.1561s0003, Araha.22577s0002, Araha.2474s0025, Araha.3107s0002, Araha.13532s0006, Araha.8220s0005, Araha.13692s0015, Araha.1964s0006, Araha.1826s0001, Araha.8175s0024, Araha.18171s0001, Araha.13360s0010, Araha.14499s0001,
Araha.13116s0001, Araha.27928s0001, Araha.16804s0004, Araha.57288s0006, Araha.8819s0008, Araha.9216s0001, Araha.8356s0006, Araha.2466s0001, Araha.3152s0002, Araha.22315s0004, Araha.3091s0009, Araha.2506s0010, Araha.3105s0014, Araha.4235s0025, Araha.1306s0002, Araha.2177s0018, Araha.32873s0003, Araha.1578s0031, Araha.2754s0006, Araha.11753s0004, Araha.3202s0013, Araha.36669s0003, Araha.5927s0002, Araha.2310s0004, Araha.38138s0002,
Araha.9369s0003, Araha.2152s0014, Araha.4252s0002, Araha.1089s0001, Araha.21995s0003, Araha.0028s0007, Araha.11737s0016, Araha.19012s0003, Araha.7406s0016, Araha.5421s0007, Araha.17452s0007, Araha.13924s0004, Araha.29529s0001, Araha.4881s0015, Araha.26208s0001, Araha.15429s0004, Araha.1146s0003, Araha.13184s0009, Araha.9540s0003, Araha.35607s0009, Araha.8775s0001, Araha.0027s0002, Araha.26901s0001, Araha.17586s0001, Araha.28220s0001,
Araha.0129s0003, Araha.13513s0002, Araha.11900s0012, Araha.41233s0001, Araha.10825s0005, Araha.3702s0005, Araha.6761s0006, Araha.1790s0002, Araha.5892s0003, Araha.9182s0008, Araha.7805s0001, Araha.3091s0005, Araha.18293s0004, Araha.3305s0002, Araha.12605s0004, Araha.22347s0002, Araha.18459s0010, Araha.4249s0018, Araha.12896s0004, Araha.10973s0004, Araha.10424s0004, Araha.24369s0003, Araha.6929s0002, Araha.10082s0001, Araha.11024s0007,
Araha.19811s0002, Araha.10135s0004, Araha.0765s0008, Araha.11523s0005, Araha.9655s0001, Araha.1510s0002, Araha.12285s0010, Araha.1578s0017, Araha.7314s0001, Araha.25382s0003, Araha.24910s0001, Araha.12146s0013, Araha.48675s0010, Araha.4978s0002, Araha.0105s0011, Araha.15447s0007, Araha.1164s0004, Araha.3837s0009, Araha.2449s0014, Araha.11756s0368, Araha.6726s0003, Araha.38955s0001, Araha.4309s0006, Araha.31673s0002, Araha.8306s0012,
Araha.0276s0002, Araha.1138s0008, Araha.50558s0001, Araha.0367s0005, Araha.26563s0007, Araha.2991s0006, Araha.25255s0001, Araha.31350s0001, Araha.11756s0393, Araha.5826s0001, Araha.35641s0001, Araha.5348s0019, Araha.2292s0002, Araha.3362s0011, Araha.60421s0001, Araha.3403s0031, Araha.64828s0001, Araha.12605s0006, Araha.0310s0006, Araha.23444s0005, Araha.17006s0009, Araha.12896s0005, Araha.5498s0025, Araha.1474s0012, Araha.7612s0011,
Araha.17962s0006, Araha.19984s0006, Araha.4790s0001, Araha.3055s0009, Araha.9142s0002, Araha.48377s0002, Araha.65387s0006, Araha.32978s0002, Araha.0689s0003, Araha.13692s0011, Araha.45809s0001, Araha.3226s0008, Araha.3189s0001, Araha.4168s0003, Araha.8967s0008, Araha.2133s0017, Araha.32640s0004, Araha.0550s0045, Araha.11756s0049, Araha.15345s0005, Araha.7562s0001, Araha.1089s0016, Araha.14454s0005, Araha.4363s0001, Araha.19349s0001,
Araha.5052s0036, Araha.2152s0040, Araha.9293s0005, Araha.3284s0011, Araha.16492s0003, Araha.2525s0003, Araha.13289s0002, Araha.33172s0001, Araha.4189s0006, Araha.7784s0003, Araha.5607s0001, Araha.3939s0001, Araha.0118s0004, Araha.14758s0011, Araha.4996s0018, Araha.3012s0004, Araha.9027s0006, Araha.51704s0001, Araha.22466s0002, Araha.36759s0001, Araha.0568s0014, Araha.18528s0004, Araha.6343s0014, Araha.1277s0003, Araha.14317s0001,
Araha.5865s0002, Araha.44509s0001, Araha.6923s0001, Araha.10778s0002, Araha.2878s0016, Araha.28070s0006, Araha.5534s0011, Araha.4954s0008, Araha.17962s0005, Araha.1264s0005, Araha.1164s0005, Araha.8335s0014, Araha.66448s0002, Araha.4051s0003, Araha.42325s0001, Araha.12792s0003, Araha.41052s0003, Araha.23250s0001, Araha.0650s0005, Araha.0773s0002, Araha.3134s0026, Araha.8400s0006, Araha.13291s0006, Araha.25137s0002, Araha.14540s0001,
Araha.52433s0002, Araha.1995s0001, Araha.14860s0002, Araha.4425s0032, Araha.10283s0005, Araha.34912s0001, Araha.31534s0002, Araha.2699s0015, Araha.7904s0011, Araha.37240s0004, Araha.18459s0003, Araha.2050s0011, Araha.2933s0001, Araha.39335s0003, Araha.3353s0004, Araha.11756s0419, Araha.1578s0013, Araha.9216s0003, Araha.6003s0010, Araha.24158s0005, Araha.22283s0001, Araha.5348s0004, Araha.20468s0008, Araha.13937s0001, Araha.3449s0008,
Araha.0863s0010, Araha.21581s0002, Araha.0617s0002, Araha.19188s0003, Araha.1277s0007, Araha.6174s0002, Araha.7100s0006, Araha.1138s0032, Araha.7166s0003, Araha.3284s0006, Araha.26942s0007, Araha.18331s0001, Araha.3775s0002, Araha.0391s0010, Araha.31579s0001, Araha.16335s0003, Araha.0569s0001, Araha.24929s0001, Araha.7612s0010, Araha.16937s0003, Araha.2660s0005, Araha.29400s0002, Araha.3633s0004, Araha.4760s0001, Araha.3199s0029,
Araha.5597s0009, Araha.3362s0054, Araha.1304s0010, Araha.27173s0006, Araha.49363s0002, Araha.0550s0010, Araha.13695s0002, Araha.4543s0001, Araha.16503s0002, Araha.3034s0033, Araha.1435s0011, Araha.24677s0004, Araha.14682s0002, Araha.20436s0002, Araha.1744s0010, Araha.18394s0001, Araha.20476s0001, Araha.1184s0001, Araha.8919s0007, Araha.19845s0009, Araha.1295s0009, Araha.6345s0009, Araha.15624s0006, Araha.22206s0002, Araha.2119s0008,
Araha.11756s0243, Araha.4538s0025, Araha.1893s0002, Araha.11126s0014, Araha.2161s0003, Araha.26185s0005, Araha.23974s0001, Araha.4416s0005, Araha.5052s0034, Araha.4736s0008, Araha.17718s0004, Araha.12632s0015, Araha.16035s0005, Araha.9010s0004, Araha.3417s0003, Araha.0018s0022, Araha.21552s0002, Araha.15447s0010, Araha.7279s0001, Araha.7406s0002, Araha.15447s0009, Araha.42136s0003, Araha.0059s0001, Araha.21305s0008, Araha.6840s0002,
Araha.37537s0003, Araha.2211s0001, Araha.7630s0001, Araha.2490s0028, Araha.10017s0010, Araha.3806s0003, Araha.31413s0002, Araha.22117s0003, Araha.39122s0003, Araha.3205s0022, Araha.13692s0010, Araha.2991s0010, Araha.15452s0005, Araha.2389s0010, Araha.17508s0003, Araha.7517s0003, Araha.54390s0001, Araha.0408s0003, Araha.0783s0006, Araha.32690s0004, Araha.10872s0002, Araha.11756s0021, Araha.13178s0007, Araha.0626s0006, Araha.11756s0422,
Araha.12053s0015, Araha.7720s0001, Araha.5092s0001, Araha.17790s0001, Araha.18332s0001, Araha.3868s0010, Araha.11630s0002, Araha.4538s0001, Araha.7025s0005, Araha.0439s0001, Araha.8386s0002, Araha.35465s0006, Araha.43001s0001, Araha.11242s0009, Araha.2099s0009, Araha.3358s0004, Araha.18192s0002, Araha.0146s0003, Araha.20846s0004, Araha.4024s0015, Araha.2511s0001, Araha.18545s0003, Araha.2211s0002, Araha.5636s0003, Araha.0310s0007,
Araha.8604s0001, Araha.2133s0005, Araha.9369s0001, Araha.52433s0004, Araha.16220s0009, Araha.4189s0004, Araha.7904s0014, Araha.11909s0002, Araha.15314s0002, Araha.4629s0004, Araha.18842s0010, Araha.37983s0003, Araha.54068s0001, Araha.37462s0002, Araha.3285s0002, Araha.35002s0001, Araha.7395s0004, Araha.11868s0001, Araha.2637s0019, Araha.6366s0008, Araha.38602s0001, Araha.21372s0010, Araha.11396s0002, Araha.27173s0001, Araha.35607s0004,
Araha.2504s0011, Araha.8678s0012, Araha.4647s0007, Araha.7400s0006, Araha.28833s0003, Araha.15560s0003, Araha.5389s0005, Araha.41742s0002, Araha.9507s0010, Araha.10348s0003, Araha.16335s0002, Araha.10294s0003, Araha.11756s0070, Araha.1584s0006, Araha.2389s0015, Araha.3626s0009, Araha.44194s0001, Araha.6262s0001, Araha.2114s0004, Araha.6629s0003, Araha.16901s0005, Araha.19321s0005, Araha.2296s0001, Araha.9536s0009, Araha.11050s0002,
Araha.37449s0002, Araha.0298s0003, Araha.3950s0005, Araha.11551s0006, Araha.12673s0001, Araha.13282s0003, Araha.26226s0001, Araha.14933s0007, Araha.33049s0014, Araha.25244s0001, Araha.23593s0002, Araha.23701s0007, Araha.4005s0005, Araha.0009s0005, Araha.1578s0012, Araha.67509s0001, Araha.20895s0002, Araha.7406s0017, Araha.2431s0001, Araha.3837s0010, Araha.56902s0001, Araha.2234s0004, Araha.13195s0001, Araha.19953s0007, Araha.51960s0001,
Araha.24076s0003, Araha.8367s0005, Araha.0283s0002, Araha.14221s0003, Araha.41366s0001, Araha.36352s0003, Araha.0838s0013, Araha.7834s0002, Araha.2908s0005, Araha.21283s0006, Araha.5667s0001, Araha.19984s0007, Araha.14034s0015, Araha.20765s0006, Araha.4353s0001, Araha.13863s0004, Araha.0783s0001, Araha.18825s0002, Araha.4189s0003, Araha.62690s0001, Araha.6120s0003, Araha.23593s0005, Araha.4280s0005, Araha.4378s0010, Araha.20560s0010,
Araha.11129s0003, Araha.25197s0004, Araha.0529s0005, Araha.2722s0013, Araha.27788s0001, Araha.24682s0003, Araha.2287s0003, Araha.56039s0001, Araha.5635s0008, Araha.7989s0003, Araha.18703s0004, Araha.11737s0003, Araha.18637s0002, Araha.6790s0007, Araha.34834s0007, Araha.31673s0006, Araha.17797s0004, Araha.34476s0001, Araha.48242s0001, Araha.12970s0005, Araha.2755s0002, Araha.35673s0006, Araha.3365s0022, Araha.42008s0001, Araha.1654s0001,
Araha.15345s0002, Araha.4802s0002, Araha.1876s0001, Araha.8792s0003, Araha.8819s0007, Araha.2818s0002, Araha.4414s0020, Araha.39953s0001, Araha.8849s0002, Araha.24955s0004, Araha.10914s0012, Araha.51980s0001, Araha.1811s0002, Araha.18459s0009, Araha.1412s0005, Araha.24446s0001, Araha.7176s0002, Araha.27928s0003, Araha.2722s0007, Araha.3362s0050, Araha.11551s0021, Araha.13516s0006, Araha.12798s0005, Araha.6970s0004, Araha.2287s0005,
Araha.7389s0002, Araha.1329s0014, Araha.11840s0002, Araha.13600s0001, Araha.4532s0005, Araha.22043s0002, Araha.19794s0002, Araha.1061s0002, Araha.1578s0028, Araha.1696s0003, Araha.15627s0028, Araha.8237s0002, Araha.1635s0004, Araha.24867s0019, Araha.25214s0001, Araha.6424s0012, Araha.9570s0005, Araha.13516s0016, Araha.1474s0006, Araha.13184s0004, Araha.2296s0023, Araha.6824s0006, Araha.38915s0003, Araha.32519s0003, Araha.5329s0001,
Araha.48458s0002, Araha.13686s0001, Araha.9293s0006, Araha.1407s0027, Araha.12090s0005, Araha.11061s0001, Araha.46505s0001, Araha.30043s0004, Araha.4196s0004, Araha.2099s0002, Araha.3597s0006, Araha.3112s0004, Araha.3034s0012, Araha.37862s0001, Araha.16804s0003, Araha.13647s0001, Araha.12146s0010, Araha.10656s0010, Araha.0028s0008, Araha.3594s0001, Araha.8175s0023, Araha.18756s0002, Araha.48665s0004, Araha.43972s0001, Araha.4309s0002,
Araha.11126s0017, Araha.14473s0010, Araha.23957s0001, Araha.2549s0009, Araha.28926s0002, Araha.0587s0002, Araha.26165s0001, Araha.44686s0002, Araha.3685s0005, Araha.22084s0001, Araha.6074s0009, Araha.8674s0009, Araha.11010s0004, Araha.15416s0001, Araha.12028s0003, Araha.1610s0005, Araha.21295s0002, Araha.4197s0021, Araha.11756s0316, Araha.3248s0005, Araha.29289s0003, Araha.47199s0001, Araha.37115s0002, Araha.15521s0004, Araha.3948s0008,
Araha.6174s0030, Araha.6790s0001, Araha.13658s0003, Araha.5843s0008, Araha.1512s0003, Araha.66627s0001, Araha.32801s0005, Araha.0447s0009, Araha.12544s0002, Araha.0310s0008, Araha.6302s0001, Araha.1835s0014, Araha.9614s0008, Araha.10572s0012, Araha.4005s0003, Araha.22931s0003, Araha.13232s0001, Araha.30893s0004, Araha.9992s0009, Araha.19790s0002, Araha.4581s0001, Araha.60447s0002, Araha.15811s0007, Araha.8291s0003, Araha.43943s0001,
Araha.35400s0005, Araha.4200s0006, Araha.9740s0004, Araha.2549s0014, Araha.0550s0046, Araha.40385s0003, Araha.23593s0001, Araha.40693s0001, Araha.3271s0003, Araha.29161s0002, Araha.15470s0002, Araha.10371s0001, Araha.10795s0001, Araha.5599s0005, Araha.29249s0001, Araha.7517s0017, Araha.8331s0001, Araha.1407s0033, Araha.9118s0013, Araha.2525s0001, Araha.3539s0011, Araha.13920s0003, Araha.0572s0001, Araha.25299s0001, Araha.6751s0005,
Araha.0403s0001, Araha.12824s0008, Araha.21693s0004, Araha.72799s0001, Araha.37983s0005, Araha.35413s0002, Araha.1742s0009, Araha.1876s0007, Araha.2479s0003, Araha.14227s0012, Araha.5635s0001, Araha.17000s0001, Araha.0368s0008, Araha.0539s0004, Araha.4629s0007, Araha.36297s0001, Araha.23250s0002, Araha.13692s0005, Araha.6824s0005, Araha.1138s0022, Araha.1373s0007, Araha.14387s0015, Araha.29332s0001, Araha.9679s0003, Araha.14754s0004,
Araha.49491s0001, Araha.12732s0005, Araha.0620s0006, Araha.3449s0002, Araha.41733s0002, Araha.12648s0005, Araha.1421s0006, Araha.6410s0001, Araha.40035s0004, Araha.1623s0006, Araha.32599s0003, Araha.12732s0003, Araha.13692s0007, Araha.9436s0002, Araha.1295s0012, Araha.33702s0005, Araha.26867s0003, Araha.14376s0001, Araha.20330s0003, Araha.15719s0001, Araha.22779s0003, Araha.3152s0004, Araha.6396s0010, Araha.2878s0006, Araha.4429s0003,
Araha.17172s0002, Araha.3842s0008, Araha.5534s0002, Araha.1435s0004, Araha.2135s0005, Araha.3806s0001, Araha.27173s0005, Araha.1946s0007, Araha.43502s0001, Araha.8755s0002, Araha.6929s0004, Araha.3152s0009, Araha.13516s0010, Araha.8816s0003, Araha.6019s0003, Araha.12985s0006, Araha.10310s0005, Araha.2258s0001, Araha.11355s0009, Araha.11097s0002, Araha.7205s0002, Araha.6249s0008, Araha.15619s0001, Araha.31537s0001, Araha.6310s0007,
Araha.4300s0004, Araha.1819s0001, Araha.1421s0013, Araha.71465s0002, Araha.4996s0014, Araha.9877s0007, Araha.1512s0005, Araha.10984s0001, Araha.1906s0019, Araha.0892s0003, Araha.40385s0002, Araha.9515s0004, Araha.1786s0010, Araha.2989s0001, Araha.21679s0008, Araha.4189s0009, Araha.3696s0011, Araha.19350s0003, Araha.27014s0009, Araha.9672s0001, Araha.18327s0003, Araha.47992s0002, Araha.19445s0002, Araha.2133s0009, Araha.16488s0010,
Araha.0971s0017, Araha.7305s0005, Araha.3284s0009, Araha.31279s0001, Araha.6174s0020, Araha.1306s0003, Araha.11756s0416, Araha.0525s0014, Araha.5534s0009, Araha.2412s0003, Araha.0550s0018, Araha.3802s0009, Araha.2287s0004, Araha.4378s0012, Araha.2716s0010, Araha.4197s0013, Araha.17634s0001, Araha.2076s0001, Araha.3224s0012, Araha.4538s0027, Araha.0293s0003, Araha.31626s0001, Araha.13393s0004, Araha.5115s0002, Araha.13825s0004
